Coenzyme metabolism > biotin biosynthesis > biotin:protein ligase
Citrus clementina, MapMan bin assignment (PLAZA 5.0)

Identifier: 7.6.4
Parent bin: Coenzyme metabolism > biotin biosynthesis

Genes assigned to this bin (1):
- LOC18042348 (biotin--protein ligase 2)
